L-methionine biosynthesis via de novo pathway in Pseudoroseomonas cervicalis ATCC 49957

Class: Amino-acid biosynthesis. Proteins placed by automatic annotation (unreviewed entries).

Sub-pathway: L-homoserine from L-aspartate
Step 1 of 3: aspartate kinase (EC 2.7.2.4). Genes: lysC (HMPREF0731_1184, D5RJC4)
  L-aspartate + ATP = 4-phospho-L-aspartate + ADP [RHEA:23776]
Step 2 of 3: aspartate-semialdehyde dehydrogenase (EC 1.2.1.11). Genes: asd (HMPREF0731_0513, D5RHF4), asd (HMPREF0731_0756, D5RI46)
  L-aspartate 4-semialdehyde + phosphate + NADP(+) = 4-phospho-L-aspartate + NADPH + H(+) [RHEA:24284]

Sub-pathway: L-methionine from L-homocysteine (MetH route)
Step 1 of 1: methionine synthase (EC 2.1.1.13). Genes: metH (HMPREF0731_1869, D5RLA8)
  (6S)-5-methyl-5,6,7,8-tetrahydrofolate + L-homocysteine = (6S)-5,6,7,8-tetrahydrofolate + L-methionine [RHEA:11172]

Sub-pathway: O-acetyl-L-homoserine from L-homoserine
Step 1 of 1: homoserine O-acetyltransferase (EC 2.3.1.31). Genes: metX (HMPREF0731_4296, D5RT84)
  L-homoserine + acetyl-CoA = O-acetyl-L-homoserine + CoA [RHEA:13701]

Not placed at a step:
Other members. Genes: hom (HMPREF0731_1108, D5RJ48)
